# Notum
Organism: Mus musculus (translated from human by orthology)
Identifier: Q8R116
Protein name: Palmitoleoyl-protein carboxylesterase NOTUM

Regulation collected from pathway and interaction resources:
Ctnnb1 (Catenin beta-1) induces transcription of Notum [Pavlidis2021, TFactS; PMID 15473860, 18429952]
Tcf7l2 induces transcription of Notum [Pavlidis2021, TFactS, DoRothEA confidence D; PMID 15473860, 18429952]
Tcf4 induces transcription of Notum [ENCODE-proximal, TRRUST, DoRothEA confidence D; PMID 18429952]
Binding partners, no direction known: Notum [DIP, HINT; PMID 25731175, 33647468]